# Quorum sensing - Desulfurella acetivorans
KEGG pathway dav02024
Organism: Desulfurella acetivorans (Prokaryotes > Bacteria > Campylobacterota > Desulfurella)
Derived from the reference map by orthology, which does not show that the pathway is active here.
Class: Cellular Processes > Cellular community - prokaryotes

## Genes
DESACE_08115: anthranilate synthase subunit I [K01657; EC 4.1.3.27]
DESACE_08110: anthranilate synthase subunit II [K01658; EC 4.1.3.27]
DESACE_01025: branched-chain amino acid ABC transporter substrate-binding protein [K01999]
DESACE_04800: branched-chain amino acid ABC transporter substrate-binding protein [K01999]
DESACE_09175: ABC transporter substrate-binding protein [K01999]
DESACE_02250: branched-chain amino acid ABC transporter substrate-binding protein [K01999]
DESACE_00975: amino acid ABC transporter [K01997]
DESACE_01020: hypothetical protein [K01997]
DESACE_04805: branched-chain amino acid ABC transporter permease [K01997]
DESACE_09180: ABC transporter permease [K01997]
DESACE_02255: ABC transporter permease [K01997]
DESACE_00970: amino acid ABC transporter [K01998]
DESACE_01015: hypothetical protein [K01998]
DESACE_02260: branched-chain amino acid ABC transporter permease [K01998]
DESACE_04810: branched-chain amino acid ABC transporter permease [K01998]
DESACE_00965: amino acid ABC transporter ATP-binding protein [K01995]
DESACE_01010: ABC transporter [K01995]
DESACE_02265: ABC transporter [K01995]
DESACE_04815: branched-chain amino acid ABC transporter ATP-binding protein [K01995]
DESACE_00960: amino acid ABC transporter ATP-binding protein [K01996]
DESACE_01005: amino acid ABC transporter ATPase [K01996]
DESACE_02270: amino acid ABC transporter ATPase [K01996]
livF (DESACE_04820): amino acid ABC transporter ATP-binding protein [K01996]
DESACE_05685: beta-lactamase [K13075; EC 3.1.1.81]
DESACE_04310: AMP-dependent synthetase [K01897; EC 6.2.1.3]
DESACE_08905: 5-amino-6-(5-phosphoribosylamino)uracil reductase [K11752; EC 3.5.4.26, 1.1.1.193]
DESACE_07395: RND transporter [K18139]
DESACE_09485: hypothetical protein [K03217]
DESACE_01775: preprotein translocase subunit SecE [K03073]
DESACE_00890: preprotein translocase subunit SecG [K03075]
DESACE_01940: preprotein translocase subunit SecY [K03076]
DESACE_08545: preprotein translocase subunit YajC [K03210]
secA (DESACE_01030): preprotein translocase subunit SecA [K03070; EC 7.4.2.8]
DESACE_05375: cell division protein FtsY [K03110]
DESACE_09615: signal recognition particle protein Srp54 [K03106; EC 3.6.5.4]
